# Coenzyme metabolism > iron-sulfur cluster assembly machinery > cytosolic CIA system > assembly phase > electron donor complex > component DRE2

Organism: Daucus carota
Source: MapMan bin assignment (PLAZA 5.0)

Genes assigned to this bin (2):
- DCAR_002566
- DCAR_030401

Identifier: 7.11.3.1.1.1
Parent bin: Coenzyme metabolism > iron-sulfur cluster assembly machinery > cytosolic CIA system > assembly phase > electron donor complex
